Tyrosine metabolism in Selenomonas flueggei ATCC 43531
Subsystem of AGORA2 Selenomonas flueggei ATCC 43531, a genome-scale metabolic model of Selenomonas flueggei ATCC 43531, version 2.01. It holds 3 reactions and 5 genes.

- NAD+ + Prephenate → 3-(4-hydroxyphenyl)pyruvate + CO2 + NADH in the cytosol. prephenate dehydrogenase (EC 1.3.1.12), encoded by HMPREF0908_RS09830.
- 2-Oxoglutarate + L-tyrosine ⇌ 3-(4-hydroxyphenyl)pyruvate + L-glutamate in the cytosol. Tyrosine Transaminase (EC 2.6.1.1, 2.6.1.5, 2.6.1.57, 2.6.1.9), encoded by (HMPREF0908_RS01695 or HMPREF0908_RS01240 or HMPREF0908_RS10295) or (HMPREF0908_RS10295 or HMPREF0908_RS01240) or (unknown gene and HMPREF0908_RS00615).
- NADP+ + Prephenate → 3-(4-hydroxyphenyl)pyruvate + CO2 + NADPH in the cytosol. PrephenateNADP+ oxidoreductase(decarboxylating) (EC 1.3.1.13), encoded by HMPREF0908_RS09830.